L-valine biosynthesis in Alysiella crassa

Class: Amino-acid biosynthesis. Proteins placed by automatic annotation (unreviewed entries).

Sub-pathway: L-valine from pyruvate
Step 1 of 4: acetolactate synthase (EC 2.2.1.6). Genes: ilvH (NCTC10283_02350, A0A376BV52), ilvI (NCTC10283_02349, A0A376BVF0)
  2 pyruvate + H(+) = (2S)-2-acetolactate + CO2 [RHEA:25249]
Step 2 of 4: ketol-acid reductoisomerase (NADP(+)) (EC 1.1.1.86); ketol-acid reductoisomerase [NAD(P)(+)] (EC 1.1.1.383). Genes: ilvC (NCTC10283_01983, A0A376BVQ9)
  (2R)-2,3-dihydroxy-3-methylbutanoate + NADP(+) = (2S)-2-acetolactate + NADPH + H(+) [RHEA:22068]
  (2R,3R)-2,3-dihydroxy-3-methylpentanoate + NADP(+) = (S)-2-ethyl-2-hydroxy-3-oxobutanoate + NADPH + H(+) [RHEA:13493]
Step 3 of 4: dihydroxy-acid dehydratase (EC 4.2.1.9). Genes: ilvD_1 (NCTC10283_00584, A0A376BLF8)
  (2R)-2,3-dihydroxy-3-methylbutanoate = 3-methyl-2-oxobutanoate + H2O [RHEA:24809]
  (2R,3R)-2,3-dihydroxy-3-methylpentanoate = (S)-3-methyl-2-oxopentanoate + H2O [RHEA:27694]
Step 4 of 4: branched-chain-amino-acid transaminase (EC 2.6.1.42). Genes: ilvE (NCTC10283_01942, A0A376BUA7)
  L-valine + 2-oxoglutarate = 3-methyl-2-oxobutanoate + L-glutamate [RHEA:24813]
  L-isoleucine + 2-oxoglutarate = (S)-3-methyl-2-oxopentanoate + L-glutamate [RHEA:24801]
  L-leucine + 2-oxoglutarate = 4-methyl-2-oxopentanoate + L-glutamate [RHEA:18321]
